EMBL GEMs Flavihumibacter petaseus NBRC 106054: Arginine and proline metabolism
Organism: Flavihumibacter petaseus NBRC 106054
24 reactions and 19 genes.
The model file names no subsystems; reactions are grouped by the subsystem or pathway that their identifiers have in BiGG, VMH, KEGG or MetaCyc, so a group may be only a fragment of its pathway.

1. 4-aminobutyrate transaminase, EC 2.6.1.19
   4-Aminobutanoate + 2-Oxoglutarate -> L-Glutamate + Succinic semialdehyde  (cytosol)

2. N-acetylglutamate synthase, EC 2.3.1.1
   Acetyl-CoA + L-Glutamate -> N-Acetyl-L-glutamate + Coenzyme A + H+  (cytosol)

3. Acetylglutamate kinase, EC 2.7.2.8
   N-Acetyl-L-glutamate + ATP -> N-Acetyl-L-glutamyl 5-phosphate + ADP  (cytosol)
   Genes: WP_046369090.1

4. N-acetyl-g-glutamyl-phosphate reductase, EC 1.2.1.38
   N-Acetyl-L-glutamate 5-semialdehyde + Nicotinamide adenine dinucleotide phosphate + Phosphate <-> N-Acetyl-L-glutamyl 5-phosphate + H+ + Nicotinamide adenine dinucleotide phosphate - reduced  (cytosol)
   Genes: WP_046369087.1

5. Acetylornithine transaminase, EC 2.6.1.11
   N2-Acetyl-L-ornithine + 2-Oxoglutarate <-> N-Acetyl-L-glutamate 5-semialdehyde + L-Glutamate  (cytosol)
   Genes: WP_046367523.1 or WP_046369088.1

6. Glutamate 5-kinase, EC 2.7.2.11
   ATP + L-Glutamate -> ADP + L-Glutamate 5-phosphate  (cytosol)
   Genes: WP_046369125.1

7. Glutamate-5-semialdehyde dehydrogenase, EC 1.2.1.41
   L-Glutamate 5-phosphate + H+ + Nicotinamide adenine dinucleotide phosphate - reduced -> L-Glutamate 5-semialdehyde + Nicotinamide adenine dinucleotide phosphate + Phosphate  (cytosol)
   Genes: WP_046369825.1

8. L-glutamate 5-semialdehyde dehydratase (spontaneous)
   L-Glutamate 5-semialdehyde -> 1-Pyrroline-5-carboxylate + H+ + H2O  (cytosol)
   Genes: none (spontaneous)

9. 1-pyrroline-5-carboxylate dehydrogenase, EC 1.5.1.12
   1-Pyrroline-5-carboxylate + 2 H2O + Nicotinamide adenine dinucleotide -> L-Glutamate + H+ + Nicotinamide adenine dinucleotide - reduced  (cytosol)
   Genes: WP_046367873.1 or WP_046370291.1

10. Pyrroline-5-carboxylate reductase, EC 1.5.1.2
   1-Pyrroline-5-carboxylate + 2 H+ + Nicotinamide adenine dinucleotide phosphate - reduced -> Nicotinamide adenine dinucleotide phosphate + L-Proline  (cytosol)
   Genes: WP_046370139.1

11. Proline dehydrogenase, EC 1.5.99.8
   Flavin adenine dinucleotide oxidized + L-Proline -> 1-Pyrroline-5-carboxylate + Flavin adenine dinucleotide reduced + H+  (cytosol)
   Genes: WP_046367873.1

12. Pyrroline-5-carboxylate reductase(nadh), EC 1.5.99.8
   1-Pyrroline-5-carboxylate + 2 H+ + Nicotinamide adenine dinucleotide - reduced -> Nicotinamide adenine dinucleotide + L-Proline  (cytosol)
   Genes: WP_046370139.1

13. Glutamate 5 semialdehyde dehydrogenase, EC 1.2.1.41
   L-Glutamate 5-phosphate + H+ + Nicotinamide adenine dinucleotide - reduced -> L-Glutamate 5-semialdehyde + Nicotinamide adenine dinucleotide + Phosphate  (cytosol)
   Genes: WP_046369825.1

14. Succinate-semialdehyde dehydrogenase (NAD), EC 1.2.1.24
   H2O + Nicotinamide adenine dinucleotide + Succinic semialdehyde -> 2 H+ + Nicotinamide adenine dinucleotide - reduced + Succinate  (cytosol)
   Genes: WP_046367830.1 or WP_083990326.1

15. Succinate-semialdehyde dehydrogenase (NADP), EC 1.2.1.79
   H2O + Nicotinamide adenine dinucleotide phosphate + Succinic semialdehyde -> 2 H+ + Nicotinamide adenine dinucleotide phosphate - reduced + Succinate  (cytosol)
   Genes: WP_046367830.1 or WP_083990326.1

16. Acetylornithine deacetylase, EC 3.5.1.16
   N2-Acetyl-L-ornithine + H2O -> Acetate + Ornithine  (cytosol)
   Genes: WP_046369091.1

17. Ornithine carbamoyltransferase, EC 2.1.3.3
   Carbamoyl phosphate + Ornithine <-> L-Citrulline + H+ + Phosphate  (cytosol)
   Genes: WP_046369089.1

18. Argininosuccinate synthase, EC 6.3.4.5
   L-Aspartate + ATP + L-Citrulline -> AMP + N(omega)-(L-Arginino)succinate + H+ + Diphosphate  (cytosol)
   Genes: WP_046369086.1 or WP_046369092.1

19. Argininosuccinate lyase, EC 4.3.2.1
   N(omega)-(L-Arginino)succinate <-> L-Arginine + Fumarate  (cytosol)
   Genes: WP_046369092.1

20. Arginine decarboxylase, EC 4.1.1.19
   L-Arginine + H+ -> Agmatine + CO2  (cytosol)
   Genes: WP_046371667.1

21. Agmatinase, EC 3.5.3.11
   Agmatine + H2O -> Putrescine + Urea  (cytosol)
   Genes: WP_046370392.1

22. Putrescine Transaminase, EC 2.6.1.82
   2-Oxoglutarate + Putrescine -> 4-Aminobutanal + L-Glutamate  (cytosol)
   Genes: WP_046367523.1

23. Ornithine transaminase, EC 2.6.1.13
   2-Oxoglutarate + Ornithine -> L-Glutamate + L-Glutamate 5-semialdehyde  (cytosol)
   Genes: WP_046367523.1

24. Carbamoyl-phosphate synthase (glutamine-hydrolysing), EC 6.3.5.5
   2 ATP + L-Glutamine + H2O + Bicarbonate -> 2 ADP + Carbamoyl phosphate + L-Glutamate + 2 H+ + Phosphate  (cytosol)
   Genes: WP_046367619.1 or WP_046369377.1 or (WP_046367619.1 and WP_046369377.1)